MapMan bin: Solute transport > carrier-mediated transport > DMT superfamily > NST-TPT group > nucleotide sugar transporter (GONST1/2/3/4)
Species: Capsicum annuum
Database: MapMan bin assignment (PLAZA 5.0)
Identifier: 24.2.1.1.4
Parent bin: Solute transport > carrier-mediated transport > DMT superfamily > NST-TPT group

Genes assigned to this bin (5):
- CAN.G64.20
- CAN.G468.3
- CAN.G352.53
- CAN.G394.113
- CAN.G1046.8
